Ascorbate and aldarate metabolism - Enterobacter roggenkampii DSM 16690
KEGG pathway ern00053
Organism: Enterobacter roggenkampii DSM 16690 (Prokaryotes > Bacteria > Enterobacteria > Enterobacter)
Derived from the reference map by orthology, which does not show that the pathway is active here.
Class: Metabolism > Carbohydrate metabolism

Ascorbate degradation, ascorbate => D-xylulose-5P (module M00550, complete in this genome):
Step 1: Ascorbate => L-Ascorbate 6-phosphate. Protein N(pi)-phospho-L-histidine + Ascorbate <=> Protein histidine + L-Ascorbate 6-phosphate (R07671, EC 2.7.1.194). Catalysed by ascorbate PTS system EIIA or EIIAB component: BFV67_02150, BFV67_15415; ascorbate PTS system EIIB component: BFV67_02145, BFV67_15410; ascorbate PTS system EIIC component: BFV67_02140, BFV67_15405.
Step 2: L-Ascorbate 6-phosphate => 3-Dehydro-L-gulonate 6-phosphate. L-Ascorbate 6-phosphate + H2O <=> 3-Dehydro-L-gulonate 6-phosphate (R07677, EC 3.1.1.-). Catalysed by L-ascorbate 6-phosphate lactonase: BFV67_02135.
Step 3: 3-Dehydro-L-gulonate 6-phosphate => L-Xylulose 5-phosphate. 3-Dehydro-L-gulonate 6-phosphate + H+ <=> L-Xylulose 5-phosphate + CO2 (R07125, EC 4.1.1.85). Catalysed by 3-dehydro-L-gulonate-6-phosphate decarboxylase: sgbH (BFV67_00700), ulaD (BFV67_02155).
Step 4: L-Xylulose 5-phosphate => L-Ribulose 5-phosphate. L-Ribulose 5-phosphate <=> L-Xylulose 5-phosphate (R03244, EC 5.1.3.22). Catalysed by L-ribulose-5-phosphate 3-epimerase: BFV67_00695, BFV67_02160.
Step 5: L-Ribulose 5-phosphate <=> D-Xylulose 5-phosphate (R05850, EC 5.1.3.4). Catalysed by L-ribulose-5-phosphate 4-epimerase: BFV67_00690, BFV67_02165, BFV67_03360.

UDP-GlcA/GalA biosynthesis, UDP-Glc => UDP-GlcA => UDP-GalA (module M00999, complete in this genome):
Step 1: UDP-glucose => UDP-glucuronate. UDP-glucose + H2O + 2 NAD+ <=> UDP-glucuronate + 2 NADH + 2 H+ (R00286, EC 1.1.1.22). Catalysed by UDPglucose 6-dehydrogenase: BFV67_14110.
Step 2: UDP-glucuronate <=> UDP-D-galacturonate (R01385, EC 5.1.3.6). Catalysed by UDP-glucuronate 4-epimerase: BFV67_14105.

Further reactions:
  D-Glucuronolactone <=> D-Glucarate. D-Glucuronolactone + NAD+ + 2 H2O <=> D-Glucarate + NADH + H+ (R02957, EC 1.2.1.3). Catalysed by aldehyde dehydrogenase (NAD+): BFV67_02710.
  D-Glucarate <=> 5-Dehydro-4-deoxy-D-glucarate. D-Glucarate <=> 5-Dehydro-4-deoxy-D-glucarate + H2O (R02752, EC 4.2.1.40). Catalysed by glucarate dehydratase: BFV67_17615.
  2,5-Dioxopentanoate <=> 2-Oxoglutarate. 2,5-Dioxopentanoate + NADP+ + H2O <=> 2-Oxoglutarate + NADPH + H+ (R00264, EC 1.2.1.3). Catalysed by aldehyde dehydrogenase (NAD+): BFV67_02710.
  5-Dehydro-4-deoxy-D-glucarate <=> 2-Hydroxy-3-oxopropanoate + Pyruvate. 5-Dehydro-4-deoxy-D-glucarate <=> Pyruvate + 2-Hydroxy-3-oxopropanoate (R02754, EC 4.1.2.20). Catalysed by 2-dehydro-3-deoxyglucarate aldolase: BFV67_19270.
  2-Hydroxy-3-oxopropanoate + Pyruvate <=> 2-Dehydro-3-deoxy-D-glucarate (R03277, EC 4.1.2.20). Catalysed by 2-dehydro-3-deoxyglucarate aldolase: BFV67_19270.
  D-Glucarate <=> 2-Dehydro-3-deoxy-D-glucarate. D-Glucarate <=> 2-Dehydro-3-deoxy-D-glucarate + H2O (R08056, EC 4.2.1.40). Catalysed by glucarate dehydratase: BFV67_17615.
  3-Dehydro-L-gulonate <=> (4R,5S)-4,5,6-Trihydroxy-2,3-dioxohexanoate. 3-Dehydro-L-gulonate + NAD+ <=> (4R,5S)-4,5,6-Trihydroxy-2,3-dioxohexanoate + NADH + H+ (R02637, EC 1.1.1.130). Catalysed by 3-dehydro-L-gulonate 2-dehydrogenase: BFV67_00725.
  3-Dehydro-L-gulonate <=> (4R,5S)-4,5,6-Trihydroxy-2,3-dioxohexanoate. 3-Dehydro-L-gulonate + NADP+ <=> (4R,5S)-4,5,6-Trihydroxy-2,3-dioxohexanoate + NADPH + H+ (R02639, EC 1.1.1.130). Catalysed by 3-dehydro-L-gulonate 2-dehydrogenase: BFV67_00725.
  D-Galactarate <=> 5-Dehydro-4-deoxy-D-glucarate. D-Galactarate <=> 5-Dehydro-4-deoxy-D-glucarate + H2O (R05608, EC 4.2.1.42). Catalysed by galactarate dehydratase: BFV67_19275.
  3-Dehydro-L-gulonate => 3-Dehydro-L-gulonate 6-phosphate. 3-Dehydro-L-gulonate + ATP <=> 3-Dehydro-L-gulonate 6-phosphate + ADP (R07127, EC 2.7.1.53). Catalysed by L-xylulokinase: BFV67_00705.

Modules complete in this genome:
  Ascorbate degradation, ascorbate => D-xylulose-5P (M00550)
  UDP-GlcA/GalA biosynthesis, UDP-Glc => UDP-GlcA => UDP-GalA (M00999)
